Lipoic acid metabolism - Ostreococcus lucimarinus
KEGG pathway olu00785
Organism: Ostreococcus lucimarinus (Eukaryotes > Plants > Green algae > Mamiellophyceae)
Projected from a reference pathway through KEGG orthologs, so not all of it need apply to this organism.
Class: Metabolism > Metabolism of cofactors and vitamins

Pyruvate oxidation, pyruvate => acetyl-CoA (module M00307, complete in this genome):
Step 1: Pyruvate + Thiamin diphosphate => 2-(alpha-Hydroxyethyl)thiamine diphosphate. Pyruvate + Thiamin diphosphate <=> 2-(alpha-Hydroxyethyl)thiamine diphosphate + CO2 (R00014, EC 1.2.4.1). Catalysed by pyruvate dehydrogenase E1 component subunit alpha: OSTLU_29179, OSTLU_37802; pyruvate dehydrogenase E1 component subunit beta: OSTLU_12625.
Step 2: 2-(alpha-Hydroxyethyl)thiamine diphosphate + Enzyme N6-(lipoyl)lysine <=> [Dihydrolipoyllysine-residue acetyltransferase] S-acetyldihydrolipoyllysine + Thiamin diphosphate (R03270, EC 1.2.4.1). Catalysed by pyruvate dehydrogenase E1 component subunit alpha: OSTLU_29179, OSTLU_37802; pyruvate dehydrogenase E1 component subunit beta: OSTLU_12625.
Step 3: [Dihydrolipoyllysine-residue acetyltransferase] S-acetyldihydrolipoyllysine => Acetyl-CoA + Enzyme N6-(dihydrolipoyl)lysine. Acetyl-CoA + Enzyme N6-(dihydrolipoyl)lysine <=> CoA + [Dihydrolipoyllysine-residue acetyltransferase] S-acetyldihydrolipoyllysine (R02569, EC 2.3.1.12). Catalysed by pyruvate dehydrogenase E2 component (dihydrolipoyllysine-residue acetyltransferase): OSTLU_31760, OSTLU_2905.
- Alternative to steps 1-3: Pyruvate => Acetyl-CoA. Pyruvate + CoA + NAD+ <=> Acetyl-CoA + CO2 + NADH + H+ (R00209, EC 1.2.1.104). Catalysed by pyruvate dehydrogenase E1 component subunit alpha: OSTLU_29179, OSTLU_37802; pyruvate dehydrogenase E1 component subunit beta: OSTLU_12625; dihydrolipoyl dehydrogenase: OSTLU_26614, OSTLU_15203; pyruvate dehydrogenase E2 component (dihydrolipoyllysine-residue acetyltransferase): OSTLU_31760, OSTLU_2905.
Step 4: Enzyme N6-(dihydrolipoyl)lysine <=> Enzyme N6-(lipoyl)lysine. Enzyme N6-(dihydrolipoyl)lysine + NAD+ <=> Enzyme N6-(lipoyl)lysine + NADH + H+ (R07618, EC 1.8.1.4). Catalysed by dihydrolipoyl dehydrogenase: OSTLU_26614, OSTLU_15203.

Lipoic acid biosynthesis, plants and bacteria, octanoyl-ACP => dihydrolipoyl-E2/H (module M00881, complete in this genome):
Step 1: Octanoyl-[acp] => [Lipoyl-carrier protein E2]-N6-octanoyl-L-lysine. Octanoyl-[acp] + Lipoyl-carrier protein E2 <=> [Lipoyl-carrier protein E2]-N6-octanoyl-L-lysine + Acyl-carrier protein (R12427, EC 2.3.1.181). Catalysed by lipoyl(octanoyl) transferase: OSTLU_7617.
Step 2: [Lipoyl-carrier protein E2]-N6-octanoyl-L-lysine => Enzyme N6-(dihydrolipoyl)lysine. [Lipoyl-carrier protein E2]-N6-octanoyl-L-lysine + [Fe-S] cluster scaffold protein carrying a [4Fe-4S]2+ cluster + 2 S-Adenosyl-L-methionine + 2 Reduced [2Fe-2S] ferredoxin + 8 H+ <=> Enzyme N6-(dihydrolipoyl)lysine + [Fe-S] cluster scaffold protein + 2 Hydrogen sulfide + 4 Fe2+ + 2 L-Methionine + 2 5'-Deoxyadenosine + 2 Oxidized [2Fe-2S] ferredoxin (R12423, EC 2.8.1.8). Catalysed by lipoyl synthase: OSTLU_32294, OSTLU_31232.
Step 3: From the substrate of step 1: Octanoyl-[acp] => [Glycine cleavage system H]-N6-octanoyl-L-lysine. Octanoyl-[acp] + Glycine cleavage system H <=> [Glycine cleavage system H]-N6-octanoyl-L-lysine + Acyl-carrier protein (R12428, EC 2.3.1.181). Catalysed by lipoyl(octanoyl) transferase: OSTLU_7617; lipoyl(octanoyl) transferase 2: OSTLU_38676.
Step 4: [Glycine cleavage system H]-N6-octanoyl-L-lysine => Dihydrolipoylprotein. [Glycine cleavage system H]-N6-octanoyl-L-lysine + [Fe-S] cluster scaffold protein carrying a [4Fe-4S]2+ cluster + 2 S-Adenosyl-L-methionine + 2 Reduced [2Fe-2S] ferredoxin + 8 H+ <=> Dihydrolipoylprotein + [Fe-S] cluster scaffold protein + 2 Hydrogen sulfide + 4 Fe2+ + 2 L-Methionine + 2 5'-Deoxyadenosine + 2 Oxidized [2Fe-2S] ferredoxin (R12424, EC 2.8.1.8). Catalysed by lipoyl synthase: OSTLU_32294, OSTLU_31232.

Glycine cleavage system (module M00621, complete in this genome):
Step 1: Glycine + Lipoylprotein <=> [Protein]-S8-aminomethyldihydrolipoyllysine + CO2 (R03425, EC 1.4.4.2). Catalysed by glycine cleavage system P protein (glycine dehydrogenase): OSTLU_26284.
Step 2: [Protein]-S8-aminomethyldihydrolipoyllysine + Tetrahydrofolate <=> Dihydrolipoylprotein + 5,10-Methylenetetrahydrofolate + Ammonia (R04125, EC 2.1.2.10). Catalysed by glycine cleavage system T protein (aminomethyltransferase): OSTLU_26241.
Step 3: Dihydrolipoylprotein <=> Lipoylprotein. Dihydrolipoylprotein + NAD+ <=> Lipoylprotein + NADH + H+ (R03815, EC 1.8.1.4). Catalysed by dihydrolipoyl dehydrogenase: OSTLU_26614, OSTLU_15203.
Step 4: From the substrate of step 2: Glycine + Tetrahydrofolate => Ammonia + 5,10-Methylenetetrahydrofolate. Glycine + Tetrahydrofolate + NAD+ <=> 5,10-Methylenetetrahydrofolate + Ammonia + CO2 + NADH + H+ (R01221, EC 1.4.1.27). Catalysed by glycine cleavage system P protein (glycine dehydrogenase): OSTLU_26284; dihydrolipoyl dehydrogenase: OSTLU_26614, OSTLU_15203; glycine cleavage system T protein (aminomethyltransferase): OSTLU_26241; glycine cleavage system H protein: OSTLU_27674.

Further reactions:
- 2-Oxoglutarate + Thiamin diphosphate => 3-Carboxy-1-hydroxypropyl-ThPP. 2-Oxoglutarate + Thiamin diphosphate <=> 3-Carboxy-1-hydroxypropyl-ThPP + CO2 (R00621, EC 1.2.4.2). Catalysed by 2-oxoglutarate dehydrogenase E1 component: OSTLU_49109, OSTLU_19841.
- 3-Carboxy-1-hydroxypropyl-ThPP + Enzyme N6-(lipoyl)lysine <=> [Dihydrolipoyllysine-residue succinyltransferase] S-succinyldihydrolipoyllysine + Thiamin diphosphate (R03316, EC 1.2.4.2). Catalysed by 2-oxoglutarate dehydrogenase E1 component: OSTLU_49109, OSTLU_19841.
- [Dihydrolipoyllysine-residue succinyltransferase] S-glutaryldihydrolipoyllysine => Enzyme N6-(dihydrolipoyl)lysine + Glutaryl-CoA. Glutaryl-CoA + Enzyme N6-(dihydrolipoyl)lysine <=> CoA + [Dihydrolipoyllysine-residue succinyltransferase] S-glutaryldihydrolipoyllysine (R02571, EC 2.3.1.61). Catalysed by 2-oxoglutarate dehydrogenase E2 component (dihydrolipoamide succinyltransferase): dlsT (OSTLU_119464).
- [Dihydrolipoyllysine-residue succinyltransferase] S-succinyldihydrolipoyllysine => Succinyl-CoA + Enzyme N6-(dihydrolipoyl)lysine. Succinyl-CoA + Enzyme N6-(dihydrolipoyl)lysine <=> CoA + [Dihydrolipoyllysine-residue succinyltransferase] S-succinyldihydrolipoyllysine (R02570, EC 2.3.1.61). Catalysed by 2-oxoglutarate dehydrogenase E2 component (dihydrolipoamide succinyltransferase): dlsT.

Modules complete in this genome:
- Glycine cleavage system (M00621)
- Pyruvate oxidation, pyruvate => acetyl-CoA (M00307)
- Lipoic acid biosynthesis, plants and bacteria, octanoyl-ACP => dihydrolipoyl-E2/H (M00881)
- Lipoic acid biosynthesis, eukaryotes, octanoyl-ACP => dihydrolipoyl-H (M00882)
